Isoquinoline alkaloid biosynthesis - Macadamia integrifolia (macadamia nut)
KEGG pathway ming00950
Organism: Macadamia integrifolia (macadamia nut) (Eukaryotes > Plants > Eudicots > Protea family)
Genes are placed on KEGG's reference pathway by orthology. The organism may not use every step.
Class: Metabolism > Biosynthesis of other secondary metabolites

Isoquinoline alkaloids are tyrosine-derived plant alkaloids with an isoquinoline skeleton. Among them benzylisoquinoline alkaloids form an important group with potent pharmacological activity, including analgesic compounds of morphine and codeine, and anti-infective agents of berberine, palmatine, and magnoflorine. Biosynthesis of isoquinoline alkaloids proceeds via decarboxylation of tyrosine or DOPA to yield dopamine, which together with 4-hydroxyphenylacetaldehyde, an aldehyde derived from tyrosine, is converted to reticuline, an important precursor of various benzylisoquinoline alkaloids.

Reactions
- Morphinone => Morphine. Morphine + NADP+ <=> Morphinone + NADPH + H+ (R03592, EC 1.1.1.247). Catalysed by codeinone reductase: 122080318.
- (S)-Norcoclaurine => (S)-Coclaurine. S-Adenosyl-L-methionine + (S)-Norcoclaurine <=> S-Adenosyl-L-homocysteine + (S)-Coclaurine (R05123, EC 2.1.1.128). Catalysed by (RS)-norcoclaurine 6-O-methyltransferase: 122063497, 122065300, 122065301.
- 3'-Hydroxy-N-methyl-(S)-coclaurine => (S)-Reticuline. S-Adenosyl-L-methionine + 3'-Hydroxy-N-methyl-(S)-coclaurine <=> S-Adenosyl-L-homocysteine + (S)-Reticuline + H+ (R03832, EC 2.1.1.116). Catalysed by 3'-hydroxy-N-methyl-(S)-coclaurine 4'-O-methyltransferase: 122065299, 122065307.
- (S)-Reticuline => Laudanine. (S)-Reticuline + S-Adenosyl-L-methionine <=> Laudanine + S-Adenosyl-L-homocysteine (R08787, EC 2.1.1.291). Catalysed by (R,S)-reticuline 7-O-methyltransferase: 122067164, 122088069.
- (R)-Reticuline => Laudanine. (R)-Reticuline + S-Adenosyl-L-methionine <=> Laudanine + S-Adenosyl-L-homocysteine (R08788, EC 2.1.1.291). Catalysed by (R,S)-reticuline 7-O-methyltransferase: 122067164, 122088069.
- Codeinone => Codeine. Codeine + NADP+ <=> Codeinone + NADPH + H+ (R05124, EC 1.1.1.247). Catalysed by codeinone reductase: 122080318.
- (S)-Norlaudanosoline => (S)-6-O-Methylnorlaudanosoline. S-Adenosyl-L-methionine + (S)-Norlaudanosoline <=> S-Adenosyl-L-homocysteine + (S)-6-O-Methylnorlaudanosoline (R05214, EC 2.1.1.128). Catalysed by (RS)-norcoclaurine 6-O-methyltransferase: 122063497, 122065300, 122065301.
- (S)-6-O-Methylnorlaudanosoline => (S)-Norreticuline. S-Adenosyl-L-methionine + (S)-6-O-Methylnorlaudanosoline <=> S-Adenosyl-L-homocysteine + (S)-Norreticuline (R05212, EC 2.1.1.116). Catalysed by 3'-hydroxy-N-methyl-(S)-coclaurine 4'-O-methyltransferase: 122065299, 122065307.
- Dopamine => 3,4-Dihydroxyphenylacetaldehyde. Dopamine + H2O + Oxygen <=> 3,4-Dihydroxyphenylacetaldehyde + Ammonia + Hydrogen peroxide (R04300, EC 1.4.3.21). Catalysed by primary-amine oxidase: 122066374, 122066376, 122071247, 122079669, 122089590.
- L-Tyrosine => 3,4-Dihydroxy-L-phenylalanine. Oxygen + 2 L-Tyrosine <=> 2 3,4-Dihydroxy-L-phenylalanine (R00031, EC 1.10.3.1). Catalysed by polyphenol oxidase: 122093930.
- 3,4-Dihydroxy-L-phenylalanine => Dopamine. 3,4-Dihydroxy-L-phenylalanine <=> Dopamine + CO2 (R02080, EC 4.1.1.28). Catalysed by aromatic-L-amino-acid/L-tryptophan decarboxylase: 122060463, 122064110, 122067500, 122089879.
- L-Tyrosine => 3-(4-Hydroxyphenyl)pyruvate. L-Tyrosine + 2-Oxoglutarate <=> 3-(4-Hydroxyphenyl)pyruvate + L-Glutamate (R00734, EC 2.6.1.1, 2.6.1.5). Catalysed by aspartate aminotransferase, chloroplastic: 122057079; tyrosine aminotransferase: 122080293, 122083545, 122084327; aspartate aminotransferase, cytoplasmic: 122061623; aspartate aminotransferase, mitochondrial: 122063455, 122066993; bifunctional aspartate aminotransferase and glutamate/aspartate-prephenate aminotransferase: 122071457, 122072807.
- L-Tyrosine => Tyramine. L-Tyrosine <=> Tyramine + CO2 (R00736, EC 4.1.1.28). Catalysed by aromatic-L-amino-acid/L-tryptophan decarboxylase: 122060463, 122064110, 122067500, 122089879.

Compounds on the reference map, across all species
L-Tyrosine; 3,4-Dihydroxy-L-phenylalanine; Tyramine; Berberine; 4-Coumarate; 3-(4-Hydroxyphenyl)pyruvate; Morphine; Morphinone; Columbamine; Secologanin; (S)-Reticuline; (S)-Scoulerine; Allocryptopine; Tetrahydropalmatine; (S)-cis-N-Methylcanadine; (S)-Norlaudanosoline; (S)-Canadine; Dopamine; 4-Hydroxyphenylacetaldehyde; 3,4-Dihydroxyphenylacetaldehyde; Isocorypalmine; (S)-Cheilanthifoline; Stylopine; (S)-N-Methylcoclaurine; Berbamunine; (R)-Reticuline; Salutaridine; Protopine; 6-Hydroxyprotopine; Dihydrosanguinarine; 12-Hydroxydihydrochelirubine; Dihydrochelirubine; 3'-Hydroxy-N-methyl-(S)-coclaurine; Salutaridinol; (R)-N-Methylcoclaurine; 10-Hydroxydihydrosanguinarine; Palmatine; Dihydromacarpine; 7-O-Acetylsalutaridinol; (S)-Norcoclaurine; (S)-Coclaurine; Sanguinarine; (S)-cis-N-Methylstylopine; Macarpine; 1,2-Dehydroreticuline; Codeinone; Neopinone; Thebaine; Codeine; Oripavine; Chelirubine; Guattegaumerine; 2'-Norberbamunine; (R)-Norreticuline; (S)-6-O-Methylnorlaudanosoline; (S)-Nororientaline; (S)-Norreticuline; Papaverine; Mescaline; Deacetylisoipecoside; Deacetylipecoside; Tubocurarine; Colchicine; Caranine; Galanthamine; Haemanthamine; Lycorine; Tubulosine; Alangimarckine; Alangiside; Ankorine; Cephaeline; Emetine; Ipecoside; (S)-Isoboldine; Magnoflorine; alpha-Narcotine; Narcotoline; (+)-Tetrandrine; Demecolcine; Demethylalangiside; Demethylisoalangiside; Isoalangiside; Protoemetine; Deoxytubulosine; (R)-Canadine; Crinine; Norgalanthamine; (-)-8-Demethylmaritidine; Vittatine; Anhalamine; Corydaline; 3,4-Dihydroxybenzaldehyde; Norbelladine; 4'-O-Methylnorbelladine; N-Demethylnarwedine; Anhalonidine; Anhalonine; 4-Hydroxydihydrocinnamaldehyde; (S)-Autumnaline; Isoandrocymbine; O-Methylandrocymbine; N-Formyldemecolcine; Deacetylcolchicine; Floramultine; Kreysigine; (S)-Corytuberine; Laudanine; Narcotine hemiacetal; Papaveroxine; (4aS,10bR)-Noroxomaritidine; (4aR,10bS)-Noroxomaritidine; 6-O-Methyldeacetylisoipecoside; 6-O-Methyl-N-deacetylisoipecoside aglycon; 7'-O-Demethylcephaeline; (S)-1-Hydroxy-cis-N-methylcanadine; (13S,14R)-1,13-Dihydroxy-cis-N-methylcanadine; (13S,14R)-13-O-Acetyl-1-hydroxy-cis-N-methylcanadine; (13S,14R)-13-O-Acetyl-1,8-dihydroxy-cis-N-methylcanadine; 4'-O-Desmethyl-3-O-acetylpapaveroxine; 3-O-Acetylpapaveroxine; 4'-O-Desmethylpapaveroxine; Narcotoline hemiacetal; (S)-Norlaudanine; (S)-Tetrahydropapaverine; Noroxopluviine; Norcraugsodine; (4aR,10bS)-Normaritidine; Elwesine; Maritinamine; Ipecoside aglycone

Related pathways
- Tyrosine metabolism; Phenylalanine metabolism; Phenylalanine, tyrosine and tryptophan biosynthesis; Monoterpenoid biosynthesis
